Organism: Yoonia vestfoldensis. Proteins placed by automatic annotation (unreviewed entries).

Member: molybdopterin synthase (EC 2.8.1.12). Genes: moaE (LOKVESSMR4R_02969, A0A1Y0EFS4)
  2 [molybdopterin-synthase sulfur-carrier protein]-C-terminal-Gly-aminoethanethioate + cyclic pyranopterin phosphate + H2O = molybdopterin + 2 [molybdopterin-synthase sulfur-carrier protein]-C-terminal Gly-Gly + 2 H(+) [RHEA:26333]
Member: molybdopterin molybdotransferase (EC 2.10.1.1). Genes: moeA (LOKVESSMR4R_01118, A0A1Y0EA14), moeA (LOKVESSMR4R_01248, A0A1Y0EB39), moeA (LOKVESSMR4R_02881, A0A1Y0EFV4)
  adenylyl-molybdopterin + molybdate = Mo-molybdopterin + AMP + H(+) [RHEA:35047]
Member: GTP 3',8-cyclase (EC 4.1.99.22). Genes: moaA (LOKVESSMR4R_01820, A0A1Y0EC41)
  GTP + AH2 + S-adenosyl-L-methionine = (8S)-3',8-cyclo-7,8-dihydroguanosine 5'-triphosphate + 5'-deoxyadenosine + L-methionine + A + H(+) [RHEA:49576]
Member: cyclic pyranopterin monophosphate synthase (EC 4.6.1.17). Genes: moaC (LOKVESSMR4R_01249, A0A1Y0EAI5)
  (8S)-3',8-cyclo-7,8-dihydroguanosine 5'-triphosphate = cyclic pyranopterin phosphate + diphosphate [RHEA:49580]
Other members. Genes: LOKVESSMR4R_01157 (A0A1Y0EA37), moaB (LOKVESSMR4R_02854, A0A1Y0EEV7)

Pathway: molybdopterin biosynthesis (cofactor biosynthesis) in Yoonia vestfoldensis.
